Non-homologous end-joining - Microbacterium oxydans
KEGG pathway moy03450
Organism: Microbacterium oxydans (Prokaryotes > Bacteria > Actinomycetota > Microbacterium)
Derived from the reference map by orthology, which does not show that the pathway is active here.
Class: Genetic Information Processing > Replication and repair

## Genes
ku (CVS54_01274): Non-homologous end joining protein Ku [K10979]
ligD_2 (CVS54_01273): Multifunctional non-homologous end joining protein LigD [K01971; EC 6.5.1.1]
